Achromobacter denitrificans FDAARGOS_788
========================================

Carbohydrate-active enzymes of this genome, by CAZy family (locus or protein name [GenBank protein]).
Taxonomy ID: 32002
Lineage: cellular organisms; Bacteria; Pseudomonadati; Pseudomonadota; Betaproteobacteria; Burkholderiales; Alcaligenaceae; Achromobacter
Glycoside Hydrolases (GH) in 24 proteins; GlycosylTransferases (GT) in 42 proteins; Carbohydrate Esterases (CE) in 4 proteins; Carbohydrate-Binding Modules (CBM) in 7 proteins

GH3
  FOC82_12060 (NagZ) [QKH42169.1]
GH13
  FOC82_06850 [QKH41199.1]
  FOC82_06855 (TreS) [QKH41200.1]
  FOC82_06875 (TreY) [QKH41204.1]
GH15
  FOC82_08085 [QKH41427.1]
GH23
  FOC82_21785 [QKH43949.1]
  FOC82_31260 (fragment) [QKH45731.1]
  FOC82_25965 [QKH44740.1]
  FOC82_06700 [QKH41174.1]
  FOC82_16005 [QKH42891.1]
GH23+CBM50+CBM50
  FOC82_26660 [QKH44871.1]
GH31
  FOC82_27250 [QKH44970.1]
GH73
  FOC82_04690 (FlgJ) [QKH40800.1]
GH102
  FOC82_24960 [QKH44549.1]
GH103
  FOC82_30995 [QKH45683.1]
  FOC82_00105 (MltB) [QKH39959.1]
  FOC82_11590 [QKH42075.1]
GHnc
  FOC82_12390 [QKH42232.1]
  FOC82_21450 [QKH43884.1]
  FOC82_05090 (MltG) [QKH40878.1]
GT2
  FOC82_12695 [QKH42288.1]
  FOC82_01480 [QKH40215.1]
  FOC82_22240 [QKH44037.1]
  FOC82_07355 (fragment) [QKH45830.1]
  FOC82_02775 (PgaC) [QKH40447.1]
  FOC82_26730 [QKH44884.1]
  FOC82_27895 [QKH45092.1]
  FOC82_12680 [QKH45894.1]
  FOC82_08815 [QKH41563.1]
GT4
  FOC82_18585 [QKH43348.1]
  FOC82_07335 [QKH41288.1]
  FOC82_21860 [QKH43964.1]
  FOC82_12690 [QKH42287.1]
  FOC82_18565 [QKH43344.1]
  FOC82_01485 [QKH40216.1]
  FOC82_18570 [QKH43345.1]
  FOC82_24630 [QKH44488.1]
  FOC82_22145 [QKH44019.1]
  FOC82_12705 [QKH42290.1]
  FOC82_01470 [QKH40213.1]
  FOC82_01495 [QKH40218.1]
  FOC82_18575 [QKH43346.1]
  FOC82_22200 [QKH44030.1]
  FOC82_24425 [QKH44451.1]
GT5
  FOC82_06845 (GlgA) [QKH41198.1]
GT9
  FOC82_01515 [QKH40221.1]
  FOC82_22105 (WaaC) [QKH44011.1]
GT19
  FOC82_04985 (LpxB) [QKH40857.1]
GT28
  FOC82_27115 (MurG) [QKH44945.1]
GT30
  FOC82_22100 [QKH44010.1]
GT51
  FOC82_10910 (PbpC) [QKH41949.1]
  FOC82_02755 [QKH40443.1]
  FOC82_26060 (MtgA) [QKH44759.1]
  FOC82_22500 [QKH44087.1]
GT73
  FOC82_24625 [QKH44487.1]
  FOC82_01630 [QKH40237.1]
GT104
  FOC82_12500 (EarP) [QKH42253.1]
GT107+GT107
  FOC82_07320 [QKH41286.1]
GT119
  FOC82_27110 (FtsW) [QKH44944.1]
  FOC82_21515 (RodA) [QKH43896.1]
GT121
  FOC82_28490 [QKH45204.1]
GT133
  FOC82_22125 [QKH44015.1]
CE4
  FOC82_23905 [QKH44350.1]
  FOC82_30740 (PuuE) [QKH45636.1]
CE4+GH153
  FOC82_02780 (PgaB) [QKH40448.1]
CE11
  FOC82_27145 [QKH44951.1]
CBM48+GH13
  FOC82_06870 (TreZ) [QKH41203.1]
  FOC82_06865 (GlgX) [QKH41202.1]
  FOC82_06860 (GlgB) [QKH41201.1]
CBM50
  FOC82_19445 (LysM) [QKH43512.1]
  FOC82_07875 [QKH41387.1]
  FOC82_16615 [QKH45946.1]